A KEGG organism pathway
Organism: Halyomorpha halys (brown marmorated stink bug) (Eukaryotes > Animals > Insects > other Insecta)
Genes are placed on KEGG's reference pathway by orthology. The organism may not use every step.

Reaction sequence 1
1. D-Galactose <=> alpha-D-Galactose (R10619, EC 5.1.3.3). Catalysed by aldose 1-epimerase: 106685529, 106688603.
2. alpha-D-Galactose => alpha-D-Galactose 1-phosphate. ATP + alpha-D-Galactose <=> ADP + alpha-D-Galactose 1-phosphate (R01092, EC 2.7.1.6). Catalysed by galactokinase: 106685971, 106685972.
3. alpha-D-Galactose 1-phosphate + UDP-glucose <=> UDP-alpha-D-galactose + D-Glucose 1-phosphate. UDP-glucose + alpha-D-Galactose 1-phosphate <=> D-Glucose 1-phosphate + UDP-alpha-D-galactose (R00955, EC 2.7.7.12). Catalysed by UDPglucose--hexose-1-phosphate uridylyltransferase: Galt (106683193).
4. UDP-alpha-D-galactose <=> UDP-glucose. UDP-glucose <=> UDP-alpha-D-galactose (R00291, EC 5.1.3.2). Catalysed by UDP-glucose 4-epimerase: 106682035, 106683122, 106686318.

Further reactions
- D-Tagatose 6-phosphate <=> D-Tagatose 1,6-bisphosphate. D-Tagatose 6-phosphate + ATP <=> D-Tagatose 1,6-bisphosphate + ADP (R03236, EC 2.7.1.11). Catalysed by 6-phosphofructokinase 1: Pfk (106687985).
- D-Tagatose 6-phosphate <=> D-Tagatose 1,6-bisphosphate. CTP + D-Tagatose 6-phosphate <=> CDP + D-Tagatose 1,6-bisphosphate (R03237, EC 2.7.1.11). Catalysed by 6-phosphofructokinase 1: Pfk.
- D-Tagatose 6-phosphate <=> D-Tagatose 1,6-bisphosphate. UTP + D-Tagatose 6-phosphate <=> UDP + D-Tagatose 1,6-bisphosphate (R03238, EC 2.7.1.11). Catalysed by 6-phosphofructokinase 1: Pfk.
- D-Tagatose 6-phosphate <=> D-Tagatose 1,6-bisphosphate. ITP + D-Tagatose 6-phosphate <=> IDP + D-Tagatose 1,6-bisphosphate (R03239, EC 2.7.1.11). Catalysed by 6-phosphofructokinase 1: Pfk.
- Lactose => alpha-D-Glucose + D-Galactose. Lactose + H2O <=> alpha-D-Glucose + D-Galactose (R01678, EC 3.2.1.23). Catalysed by beta-galactosidase: 106680287, 106680288.
- alpha-D-Glucose <=> alpha-D-Glucose 6-phosphate. ATP + alpha-D-Glucose <=> ADP + alpha-D-Glucose 6-phosphate (R01786, EC 2.7.1.1). Catalysed by hexokinase: Hex-A (106680585), 106684594, 106684597, 106684904.
- Sucrose => D-Glucose + D-Fructose. Sucrose + H2O <=> D-Fructose + D-Glucose (R00801, EC 3.2.1.20). Catalysed by alpha-glucosidase: 106684709, 106684710, 106684711, 106684713; lysosomal alpha-glucosidase: 106688304.
- D-Glucose 1-phosphate <=> UDP-glucose. UTP + D-Glucose 1-phosphate <=> Diphosphate + UDP-glucose (R00289, EC 2.7.7.9). Catalysed by UTP--glucose-1-phosphate uridylyltransferase: UGP (106684659).
- D-Glucose 1-phosphate <=> alpha-D-Glucose 6-phosphate (R00959, EC 5.4.2.2). Catalysed by phosphoglucomutase: Pgm1 (106690810); phosphoglucomutase / phosphopentomutase: Pgm2a (106687342).

Name of this pathway: Galactose metabolism - Halyomorpha halys (brown marmorated stink bug)
KEGG pathway hhal00052
Class: Metabolism > Carbohydrate metabolism

Modules complete in this genome
- Galactose degradation, Leloir pathway, galactose => alpha-D-glucose-1P (M00632)
- UDP-Gal biosynthesis, Gal => UDP-Gal (M00554)
